Organism: Marchantia polymorpha
Source: MapMan bin assignment (MapMan store resource 538)

Genes assigned to this bin (4):
mapoly0025s0137, mapoly0066s0022, mapoly0094s0070, mapoly0144s0028

MapMan bin: Solute transport > primary active transport > ABC superfamily > ABC1 family > subfamily ABCD transporter
Identifier: 24.1.3.1.3
Parent bin: Solute transport > primary active transport > ABC superfamily > ABC1 family
